L-homocysteine biosynthesis in Mycolicibacterium chitae

Class: Amino-acid biosynthesis. Proteins placed by automatic annotation (unreviewed entries).

Sub-pathway: L-homocysteine from S-adenosyl-L-homocysteine
Step 1 of 1: adenosylhomocysteinase (EC 3.13.2.1). Genes: ahcY (NCTC10485_03490, A0A448I9W4)
  S-adenosyl-L-homocysteine + H2O = L-homocysteine + adenosine [RHEA:21708]
